Hypericibacter-adhaerens (paromita98/RECONSTRUCTION-OF-GENOME-SCALE-METABOLIC-MODEL), a genome-scale metabolic model of Hypericibacter adhaerens: subsystems with one or two reactions (part 1 of 5)

homospermidine biosynthesis II
- 2 Putrescine ⇌ NH3 + Homospermidine in the cytosol. Putrescine:putrescine 4-aminobutyltransferase (ammonia-forming) (EC 2.5.1.44), encoded by NZ_CP042582_1_4954687_4953296.
- Putrescine + Spermidine ⇌ Homospermidine + 1,3-Propanediamine in the cytosol. Spermidine:putrescine 4-aminobutyltransferase (propane-1,3-diamine-forming) (EC 2.5.1.44, 2.5.1.45), encoded by NZ_CP042582_1_4954687_4953296.

alkylnitronates degradation
- O2 + 2 2-Nitropropane → 2 H+ + 2 Nitrite + 2 Acetone in the cytosol. 2-Nitropropane:oxygen 2-oxidoreductase (EC 1.13.12.16, 1.13.11.32), encoded by NZ_CP042582_1_1816355_1817311 or NZ_CP042582_1_4709032_4708052 or NZ_CP042582_1_5773780_5774874 or NZ_CP042582_1_5846134_5846811.

BACTERIOFERRITIN-PWY
- 4 H+ + O2 + 4 Fe2+ → 2 H2O + 4 fe3 in the cytosol. Fe(II):oxygen oxidoreductase (EC 1.16.3.1), no gene assigned.

arsenite oxidation I (respiratory)
- 4 H+ + O2 + 4 Cytochrome c2+ → 2 H2O + 4 Cytochrome c3+ in the cytosol. Ferrocytochrome-c:oxygen oxidoreductase (EC 1.9.3.1), encoded by (NZ_CP042582_1_751899_753356 or NZ_CP042582_1_861185_862786) and (NZ_CP042582_1_753386_754063 or NZ_CP042582_1_860386_861090) and NZ_CP042582_1_864673_865464.

arsenite to oxygen electron transfer (via azurin)
- 4 H+ + O2 + 4 Cytochrome c2+ → 2 H2O + 4 Cytochrome c3+ in the cytosol. Ferrocytochrome-c:oxygen oxidoreductase (EC 1.9.3.1), encoded by (NZ_CP042582_1_751899_753356 or NZ_CP042582_1_861185_862786) and (NZ_CP042582_1_753386_754063 or NZ_CP042582_1_860386_861090) and NZ_CP042582_1_864673_865464.

NADPH to cytochrome c oxidase via plastocyanin
- 4 H+ + O2 + 4 Cytochrome c2+ → 2 H2O + 4 Cytochrome c3+ in the cytosol. Ferrocytochrome-c:oxygen oxidoreductase (EC 1.9.3.1), encoded by (NZ_CP042582_1_751899_753356 or NZ_CP042582_1_861185_862786) and (NZ_CP042582_1_753386_754063 or NZ_CP042582_1_860386_861090) and NZ_CP042582_1_864673_865464.
- H+ + NADP + 2 Reducedferredoxin → NADPH + 2 Oxidizedferredoxin in the cytosol. Ferredoxin:NADP+ oxidoreductase (EC 1.18.1.2, 1.6.7.1), encoded by NZ_CP042582_1_212815_211808.

dipyrromethane cofactor biosynthesis
- H2O + 4 Porphobilinogen → 4 NH3 + Hydroxymethylbilane in the cytosol. porphobilinogen:(4-[2-carboxyethyl]-3-[carboxymethyl]pyrrol-2-yl)methyltransferase (hydrolysing) (EC 2.5.1.61, 4.3.1.8), encoded by NZ_CP042582_1_5743174_5744103.

PWY2B4Q-9
- H2O + ATP → Phosphate + H+ + ADP in the cytosol. ATP phosphohydrolase (protein-secreting) (EC 7.1.2.2, 3.6.3.14), encoded by NZ_CP042582_1_5217949_5216423 or NZ_CP042582_1_1174458_1175528 or NZ_CP042582_1_1185364_1184279 or NZ_CP042582_1_1493488_1494483 or NZ_CP042582_1_2163517_2164590 or NZ_CP042582_1_2177406_2176384 or NZ_CP042582_1_2292031_2292870 or NZ_CP042582_1_2459916_2458855 or NZ_CP042582_1_2898009_2897002 or NZ_CP042582_1_3239736_3238672 or NZ_CP042582_1_3393399_3392464 or NZ_CP042582_1_3405335_3406087 or NZ_CP042582_1_4635718_4634663 or NZ_CP042582_1_4856798_4857874 or NZ_CP042582_1_5208186_5207281 or NZ_CP042582_1_5802232_5801198.

arsenate detoxification III (mycothiol)
- H2O + ATP → Phosphate + H+ + ADP in the cytosol. ATP phosphohydrolase (protein-secreting) (EC 7.1.2.2, 3.6.3.14), encoded by NZ_CP042582_1_5217949_5216423 or NZ_CP042582_1_1174458_1175528 or NZ_CP042582_1_1185364_1184279 or NZ_CP042582_1_1493488_1494483 or NZ_CP042582_1_2163517_2164590 or NZ_CP042582_1_2177406_2176384 or NZ_CP042582_1_2292031_2292870 or NZ_CP042582_1_2459916_2458855 or NZ_CP042582_1_2898009_2897002 or NZ_CP042582_1_3239736_3238672 or NZ_CP042582_1_3393399_3392464 or NZ_CP042582_1_3405335_3406087 or NZ_CP042582_1_4635718_4634663 or NZ_CP042582_1_4856798_4857874 or NZ_CP042582_1_5208186_5207281 or NZ_CP042582_1_5802232_5801198.
- H2O [cytosol] + ATP [cytosol] + fe3 [extracellular space] → Phosphate [cytosol] + H+ [cytosol] + fe3 [cytosol] + ADP [cytosol]. ATP phosphohydrolase (ferric-ion-transporting) (EC 3.6.3.30, 7.2.2.e), encoded by NZ_CP042582_1_1211346_1210375 or NZ_CP042582_1_1708178_1706007 or NZ_CP042582_1_2161914_2163458 or NZ_CP042582_1_2163508_2164338 or NZ_CP042582_1_2217888_2218790 or NZ_CP042582_1_2614832_2612835 or NZ_CP042582_1_3160685_3159648 or NZ_CP042582_1_3529646_3528624 or NZ_CP042582_1_4768229_4766487 or NZ_CP042582_1_5247734_5245953 or NZ_CP042582_1_5326738_5325794 or NZ_CP042582_1_5811891_5812727.

oleandomycin activation/inactivation
- H2O + ATP → Phosphate + H+ + ADP in the cytosol. ATP phosphohydrolase (protein-secreting) (EC 7.1.2.2, 3.6.3.14), encoded by NZ_CP042582_1_5217949_5216423 or NZ_CP042582_1_1174458_1175528 or NZ_CP042582_1_1185364_1184279 or NZ_CP042582_1_1493488_1494483 or NZ_CP042582_1_2163517_2164590 or NZ_CP042582_1_2177406_2176384 or NZ_CP042582_1_2292031_2292870 or NZ_CP042582_1_2459916_2458855 or NZ_CP042582_1_2898009_2897002 or NZ_CP042582_1_3239736_3238672 or NZ_CP042582_1_3393399_3392464 or NZ_CP042582_1_3405335_3406087 or NZ_CP042582_1_4635718_4634663 or NZ_CP042582_1_4856798_4857874 or NZ_CP042582_1_5208186_5207281 or NZ_CP042582_1_5802232_5801198.

arsenate detoxification II
- H2O + ATP → Phosphate + H+ + ADP in the cytosol. ATP phosphohydrolase (protein-secreting) (EC 7.1.2.2, 3.6.3.14), encoded by NZ_CP042582_1_5217949_5216423 or NZ_CP042582_1_1174458_1175528 or NZ_CP042582_1_1185364_1184279 or NZ_CP042582_1_1493488_1494483 or NZ_CP042582_1_2163517_2164590 or NZ_CP042582_1_2177406_2176384 or NZ_CP042582_1_2292031_2292870 or NZ_CP042582_1_2459916_2458855 or NZ_CP042582_1_2898009_2897002 or NZ_CP042582_1_3239736_3238672 or NZ_CP042582_1_3393399_3392464 or NZ_CP042582_1_3405335_3406087 or NZ_CP042582_1_4635718_4634663 or NZ_CP042582_1_4856798_4857874 or NZ_CP042582_1_5208186_5207281 or NZ_CP042582_1_5802232_5801198.
- H2O [cytosol] + ATP [cytosol] + fe3 [extracellular space] → Phosphate [cytosol] + H+ [cytosol] + fe3 [cytosol] + ADP [cytosol]. ATP phosphohydrolase (ferric-ion-transporting) (EC 3.6.3.30, 7.2.2.e), encoded by NZ_CP042582_1_1211346_1210375 or NZ_CP042582_1_1708178_1706007 or NZ_CP042582_1_2161914_2163458 or NZ_CP042582_1_2163508_2164338 or NZ_CP042582_1_2217888_2218790 or NZ_CP042582_1_2614832_2612835 or NZ_CP042582_1_3160685_3159648 or NZ_CP042582_1_3529646_3528624 or NZ_CP042582_1_4768229_4766487 or NZ_CP042582_1_5247734_5245953 or NZ_CP042582_1_5326738_5325794 or NZ_CP042582_1_5811891_5812727.

roxarsone degradation I
- H2O + ATP → Phosphate + H+ + ADP in the cytosol. ATP phosphohydrolase (protein-secreting) (EC 7.1.2.2, 3.6.3.14), encoded by NZ_CP042582_1_5217949_5216423 or NZ_CP042582_1_1174458_1175528 or NZ_CP042582_1_1185364_1184279 or NZ_CP042582_1_1493488_1494483 or NZ_CP042582_1_2163517_2164590 or NZ_CP042582_1_2177406_2176384 or NZ_CP042582_1_2292031_2292870 or NZ_CP042582_1_2459916_2458855 or NZ_CP042582_1_2898009_2897002 or NZ_CP042582_1_3239736_3238672 or NZ_CP042582_1_3393399_3392464 or NZ_CP042582_1_3405335_3406087 or NZ_CP042582_1_4635718_4634663 or NZ_CP042582_1_4856798_4857874 or NZ_CP042582_1_5208186_5207281 or NZ_CP042582_1_5802232_5801198.
- H2O [cytosol] + ATP [cytosol] + fe3 [extracellular space] → Phosphate [cytosol] + H+ [cytosol] + fe3 [cytosol] + ADP [cytosol]. ATP phosphohydrolase (ferric-ion-transporting) (EC 3.6.3.30, 7.2.2.e), encoded by NZ_CP042582_1_1211346_1210375 or NZ_CP042582_1_1708178_1706007 or NZ_CP042582_1_2161914_2163458 or NZ_CP042582_1_2163508_2164338 or NZ_CP042582_1_2217888_2218790 or NZ_CP042582_1_2614832_2612835 or NZ_CP042582_1_3160685_3159648 or NZ_CP042582_1_3529646_3528624 or NZ_CP042582_1_4768229_4766487 or NZ_CP042582_1_5247734_5245953 or NZ_CP042582_1_5326738_5325794 or NZ_CP042582_1_5811891_5812727.

PWY-8421
- H2O + ATP → Phosphate + H+ + ADP in the cytosol. ATP phosphohydrolase (protein-secreting) (EC 7.1.2.2, 3.6.3.14), encoded by NZ_CP042582_1_5217949_5216423 or NZ_CP042582_1_1174458_1175528 or NZ_CP042582_1_1185364_1184279 or NZ_CP042582_1_1493488_1494483 or NZ_CP042582_1_2163517_2164590 or NZ_CP042582_1_2177406_2176384 or NZ_CP042582_1_2292031_2292870 or NZ_CP042582_1_2459916_2458855 or NZ_CP042582_1_2898009_2897002 or NZ_CP042582_1_3239736_3238672 or NZ_CP042582_1_3393399_3392464 or NZ_CP042582_1_3405335_3406087 or NZ_CP042582_1_4635718_4634663 or NZ_CP042582_1_4856798_4857874 or NZ_CP042582_1_5208186_5207281 or NZ_CP042582_1_5802232_5801198.

PWY-8422
- H2O + ATP → Phosphate + H+ + ADP in the cytosol. ATP phosphohydrolase (protein-secreting) (EC 7.1.2.2, 3.6.3.14), encoded by NZ_CP042582_1_5217949_5216423 or NZ_CP042582_1_1174458_1175528 or NZ_CP042582_1_1185364_1184279 or NZ_CP042582_1_1493488_1494483 or NZ_CP042582_1_2163517_2164590 or NZ_CP042582_1_2177406_2176384 or NZ_CP042582_1_2292031_2292870 or NZ_CP042582_1_2459916_2458855 or NZ_CP042582_1_2898009_2897002 or NZ_CP042582_1_3239736_3238672 or NZ_CP042582_1_3393399_3392464 or NZ_CP042582_1_3405335_3406087 or NZ_CP042582_1_4635718_4634663 or NZ_CP042582_1_4856798_4857874 or NZ_CP042582_1_5208186_5207281 or NZ_CP042582_1_5802232_5801198.

PWY-8423
- H2O + ATP → Phosphate + H+ + ADP in the cytosol. ATP phosphohydrolase (protein-secreting) (EC 7.1.2.2, 3.6.3.14), encoded by NZ_CP042582_1_5217949_5216423 or NZ_CP042582_1_1174458_1175528 or NZ_CP042582_1_1185364_1184279 or NZ_CP042582_1_1493488_1494483 or NZ_CP042582_1_2163517_2164590 or NZ_CP042582_1_2177406_2176384 or NZ_CP042582_1_2292031_2292870 or NZ_CP042582_1_2459916_2458855 or NZ_CP042582_1_2898009_2897002 or NZ_CP042582_1_3239736_3238672 or NZ_CP042582_1_3393399_3392464 or NZ_CP042582_1_3405335_3406087 or NZ_CP042582_1_4635718_4634663 or NZ_CP042582_1_4856798_4857874 or NZ_CP042582_1_5208186_5207281 or NZ_CP042582_1_5802232_5801198.

PI-ABC-TRANS
- H2O + ATP → Phosphate + H+ + ADP in the cytosol. ATP phosphohydrolase (protein-secreting) (EC 7.1.2.2, 3.6.3.14), encoded by NZ_CP042582_1_5217949_5216423 or NZ_CP042582_1_1174458_1175528 or NZ_CP042582_1_1185364_1184279 or NZ_CP042582_1_1493488_1494483 or NZ_CP042582_1_2163517_2164590 or NZ_CP042582_1_2177406_2176384 or NZ_CP042582_1_2292031_2292870 or NZ_CP042582_1_2459916_2458855 or NZ_CP042582_1_2898009_2897002 or NZ_CP042582_1_3239736_3238672 or NZ_CP042582_1_3393399_3392464 or NZ_CP042582_1_3405335_3406087 or NZ_CP042582_1_4635718_4634663 or NZ_CP042582_1_4856798_4857874 or NZ_CP042582_1_5208186_5207281 or NZ_CP042582_1_5802232_5801198.
- H2O [cytosol] + ATP [cytosol] + Phosphate [extracellular space] → 2 Phosphate [cytosol] + H+ [cytosol] + ADP [cytosol]. phosphate-transporting ATPase (EC 3.6.3.27, 3.A.1.7.-, 7.3.2.1), encoded by NZ_CP042582_1_3402386_3403369 or NZ_CP042582_1_3405335_3406087 or NZ_CP042582_1_4393162_4394172 or NZ_CP042582_1_4617207_4615549.

NA-F0F1ATPSYN
- H2O + ATP → Phosphate + H+ + ADP in the cytosol. ATP phosphohydrolase (protein-secreting) (EC 7.1.2.2, 3.6.3.14), encoded by NZ_CP042582_1_5217949_5216423 or NZ_CP042582_1_1174458_1175528 or NZ_CP042582_1_1185364_1184279 or NZ_CP042582_1_1493488_1494483 or NZ_CP042582_1_2163517_2164590 or NZ_CP042582_1_2177406_2176384 or NZ_CP042582_1_2292031_2292870 or NZ_CP042582_1_2459916_2458855 or NZ_CP042582_1_2898009_2897002 or NZ_CP042582_1_3239736_3238672 or NZ_CP042582_1_3393399_3392464 or NZ_CP042582_1_3405335_3406087 or NZ_CP042582_1_4635718_4634663 or NZ_CP042582_1_4856798_4857874 or NZ_CP042582_1_5208186_5207281 or NZ_CP042582_1_5802232_5801198.
- Phosphate [cytosol] + H+ [cytosol] + ADP [cytosol] + 4 Na+ [extracellular space] → H2O [cytosol] + ATP [cytosol] + 4 Na+ [cytosol]. Na+ F1FO ATP synthase (EC 7.2.2.1, 3.6.3.15), encoded by NZ_CP042582_1_5215436_5214045 and NZ_CP042582_1_5217949_5216423.

iron reduction and absorption
- 2 fe3 + NADH → H+ + 2 Fe2+ + NAD in the cytosol. Fe2+:NAD+ oxidoreductase (EC 1.16.1.7), no gene assigned.

L-glutamate biosynthesis IV
- NAD + 2 L-Glutamate ⇌ H+ + NADH + 2-Oxoglutarate + L-Glutamine in the cytosol. L-glutamate:NAD+ oxidoreductase (transaminating) (EC 1.4.1.14), encoded by NZ_CP042582_1_251969_253390 and NZ_CP042582_1_254082_258566.

glutathione-peroxide redox reactions
- NAD + 2 GSH ⇌ H+ + NADH + Oxidized glutathione in the cytosol. glutathione:NAD+ oxidoreductase (EC 1.8.1.7, 1.6.4.2), encoded by NZ_CP042582_1_4072615_4071284.
- 2 GSH + NADP ⇌ H+ + Oxidized glutathione + NADPH in the cytosol. glutathione:NADP+ oxidoreductase (EC 1.8.1.7, 1.6.4.2), encoded by NZ_CP042582_1_4072615_4071284.

L-glutamine degradation II
- H+ + 2-Oxoglutarate + L-Glutamine + NADPH → 2 L-Glutamate + NADP in the cytosol. L-Glutamate:NADP+ oxidoreductase (transaminating) (EC 1.4.1.13, 2.6.1.53), encoded by NZ_CP042582_1_251969_253390 and NZ_CP042582_1_254160_258617.

urea degradation II
- H2O + 2 H+ + Urea → CO2 + 2 NH3 in the cytosol. Urea amidohydrolase (EC 3.5.1.5), encoded by NZ_CP042582_1_3171804_3170095.

cyanate degradation
- H+ + H2CO3 ⇌ H2O + CO2 in the cytosol. carbonate hydro-lyase (carbon-dioxide-forming) (EC 4.2.1.1), encoded by NZ_CP042582_1_2606575_2605394 and NZ_CP042582_1_2612794_2611769 and NZ_CP042582_1_2618575_2617184.
- 2 H+ + Carbamate ⇌ CO2 + NH3 in the cytosol. carbamate hydro-lyase (EC 3.5.1.110), no gene assigned.

CO2 fixation into oxaloacetate (anaplerotic)
- H+ + H2CO3 ⇌ H2O + CO2 in the cytosol. carbonate hydro-lyase (carbon-dioxide-forming) (EC 4.2.1.1), encoded by NZ_CP042582_1_2606575_2605394 and NZ_CP042582_1_2612794_2611769 and NZ_CP042582_1_2618575_2617184.
- H2O + CO2 + Phosphoenolpyruvate → Phosphate + H+ + Oxaloacetate in the cytosol. phosphate:oxaloacetate carboxy-lyase (adding phosphate;phosphoenolpyruvate-forming) (EC 4.1.1.31), no gene assigned.

NAD biosynthesis III (from nicotinamide)
- ATP + Nicotinamide ribonucleotide ⇌ PPi + NAD in the cytosol. ATP:nicotinamide-nucleotide adenylyltransferase (EC 2.7.7.18), no gene assigned.
- ATP + Nicotinate ribonucleotide ⇌ PPi + Deamido-NAD in the cytosol. ATP:nicotinamide-nucleotide adenylyltransferase (EC 2.7.7.18), no gene assigned.

guadinomine B biosynthesis
- H2O + CO2 + NH3 + 2 ATP → Phosphate + 3 H+ + 2 ADP + Carbamoylphosphate in the cytosol. Carbon-dioxide:ammonia ligase (ADP-forming,carbamate-phosphorylating) (EC 6.3.4.16, 2.7.2.5), encoded by NZ_CP042582_1_1129894_1126742.

flavin biosynthesis IV (mammalian)
- Riboflavin + ATP → H+ + ADP + FMN in the cytosol. ATP:riboflavin 5'-phosphotransferase (EC 2.7.1.26), encoded by NZ_CP042582_1_783837_784649.
- ATP + FMN ⇌ PPi + FAD in the cytosol. ATP:FMN adenylyltransferase (EC 2.7.7.2), encoded by NZ_CP042582_1_783837_784649.

L-methionine degradation I (to L-homocysteine)
- H2O + ATP + L-Methionine → PPi + Phosphate + H+ + S-Adenosyl-L-methionine in the cytosol. ATP:L-methionine S-adenosyltransferase (EC 2.5.1.6, 2.4.2.13), encoded by NZ_CP042582_1_5832907_5834070.
- H2O + ATP + Selenomethionine → PPi + Phosphate + H+ + Se-Adenosylselenomethionine in the cytosol. ATP:L-selenomethione S-adenosyltransferase (EC 2.5.1.6, 2.4.2.13), encoded by NZ_CP042582_1_5832907_5834070.

2'-deoxymugineic acid phytosiderophore biosynthesis
- H2O + ATP + L-Methionine → PPi + Phosphate + H+ + S-Adenosyl-L-methionine in the cytosol. ATP:L-methionine S-adenosyltransferase (EC 2.5.1.6, 2.4.2.13), encoded by NZ_CP042582_1_5832907_5834070.
- H2O + ATP + Selenomethionine → PPi + Phosphate + H+ + Se-Adenosylselenomethionine in the cytosol. ATP:L-selenomethione S-adenosyltransferase (EC 2.5.1.6, 2.4.2.13), encoded by NZ_CP042582_1_5832907_5834070.

S-adenosyl-L-methionine biosynthesis
- H2O + ATP + L-Methionine → PPi + Phosphate + H+ + S-Adenosyl-L-methionine in the cytosol. ATP:L-methionine S-adenosyltransferase (EC 2.5.1.6, 2.4.2.13), encoded by NZ_CP042582_1_5832907_5834070.
- H2O + ATP + Selenomethionine → PPi + Phosphate + H+ + Se-Adenosylselenomethionine in the cytosol. ATP:L-selenomethione S-adenosyltransferase (EC 2.5.1.6, 2.4.2.13), encoded by NZ_CP042582_1_5832907_5834070.

adenosine nucleotides degradation III
- H2O + AMP → ribose-5-phosphate + Adenine in the cytosol. AMP phosphoribohydrolase (EC 3.2.2.4), encoded by NZ_CP042582_1_1233860_1232412.
- H2O + AMP → Adenine + alpha-D-Ribose 5-phosphate in the cytosol. AMP phosphoribohydrolase (EC 3.2.2.4), encoded by NZ_CP042582_1_1233860_1232412.

L-lactaldehyde degradation (aerobic)
- H2O + NAD + 2-Oxopropanal → 2 H+ + Pyruvate + NADH in the cytosol. Pyruvaldehyde:NAD+ oxidoreductase (EC 1.2.1.22), encoded by NZ_CP042582_1_1089414_1090823 or NZ_CP042582_1_1991488_1992942 or NZ_CP042582_1_2425901_2427379 or NZ_CP042582_1_2951513_2950020 or NZ_CP042582_1_2965635_2967062 or NZ_CP042582_1_3060313_3058838 or NZ_CP042582_1_3361461_3360064 or NZ_CP042582_1_4032008_4030599 or NZ_CP042582_1_4076537_4075089 or NZ_CP042582_1_5062143_5063585 or NZ_CP042582_1_5118402_5119871 or NZ_CP042582_1_5321976_5320555 or NZ_CP042582_1_5355824_5357293 or NZ_CP042582_1_714560_713142 or NZ_CP042582_1_716219_714801 or NZ_CP042582_1_722173_720722 or NZ_CP042582_1_957143_958567.
- H2O + NAD + L-Lactaldehyde → 2 H+ + NADH + L-Lactate in the cytosol. (S)-lactaldehyde:NAD+ oxidoreductase (EC 1.2.1.21), encoded by NZ_CP042582_1_1089414_1090823 or NZ_CP042582_1_1991488_1992942 or NZ_CP042582_1_2425901_2427379 or NZ_CP042582_1_2951513_2950020 or NZ_CP042582_1_2965635_2967062 or NZ_CP042582_1_3060313_3058838 or NZ_CP042582_1_3361461_3360064 or NZ_CP042582_1_4032008_4030599 or NZ_CP042582_1_4076537_4075089 or NZ_CP042582_1_5062143_5063585 or NZ_CP042582_1_5118402_5119871 or NZ_CP042582_1_5321976_5320555 or NZ_CP042582_1_5355824_5357293 or NZ_CP042582_1_714560_713142 or NZ_CP042582_1_716219_714801 or NZ_CP042582_1_722173_720722 or NZ_CP042582_1_957143_958567.

methylglyoxal degradation VII
- H2O + NAD + 2-Oxopropanal → 2 H+ + Pyruvate + NADH in the cytosol. Pyruvaldehyde:NAD+ oxidoreductase (EC 1.2.1.22), encoded by NZ_CP042582_1_1089414_1090823 or NZ_CP042582_1_1991488_1992942 or NZ_CP042582_1_2425901_2427379 or NZ_CP042582_1_2951513_2950020 or NZ_CP042582_1_2965635_2967062 or NZ_CP042582_1_3060313_3058838 or NZ_CP042582_1_3361461_3360064 or NZ_CP042582_1_4032008_4030599 or NZ_CP042582_1_4076537_4075089 or NZ_CP042582_1_5062143_5063585 or NZ_CP042582_1_5118402_5119871 or NZ_CP042582_1_5321976_5320555 or NZ_CP042582_1_5355824_5357293 or NZ_CP042582_1_714560_713142 or NZ_CP042582_1_716219_714801 or NZ_CP042582_1_722173_720722 or NZ_CP042582_1_957143_958567.
- H2O + NAD + D-Lactaldehyde → 2 H+ + NADH + D-Lactate in the cytosol. (R)-Lactaldehyde:NAD+ 2-oxidoreductase (EC 1.2.1.47), encoded by NZ_CP042582_1_1991479_1992948 or NZ_CP042582_1_2425901_2427379 or NZ_CP042582_1_2951513_2950020 or NZ_CP042582_1_2965629_2967080 or NZ_CP042582_1_3361467_3360052 or NZ_CP042582_1_4032008_4030599 or NZ_CP042582_1_4076537_4075089 or NZ_CP042582_1_4664108_4662582 or NZ_CP042582_1_5062143_5063585 or NZ_CP042582_1_5118414_5119880 or NZ_CP042582_1_5355824_5357293 or NZ_CP042582_1_714560_713142 or NZ_CP042582_1_716219_714801 or NZ_CP042582_1_722155_720719 or NZ_CP042582_1_957143_958567.

L-malate degradation II
- NAD + L-Malate → CO2 + Pyruvate + NADH in the cytosol. (S)-malate:NAD+ oxidoreductase (decarboxylating) (EC 1.1.1.38), encoded by NZ_CP042582_1_2116202_2117374 or NZ_CP042582_1_4633304_4632132 or NZ_CP042582_1_5497379_5498635.
- H+ + Oxaloacetate → CO2 + Pyruvate in the cytosol. oxaloacetate carboxy-lyase (pyruvate-forming) (EC 1.1.1.40), encoded by NZ_CP042582_1_2116166_2117368 or NZ_CP042582_1_4633304_4632132 or NZ_CP042582_1_5497400_5498599.

D-malate degradation
- NAD + D-Malate → CO2 + Pyruvate + NADH in the cytosol. (R)-Malate:NAD+ oxidoreductase (decarboxylating) (EC 1.1.1.83), encoded by NZ_CP042582_1_3213903_3212848.

methylgallate degradation
- H+ + Oxaloacetate → CO2 + Pyruvate in the cytosol. oxaloacetate carboxy-lyase (pyruvate-forming) (EC 1.1.1.40), encoded by NZ_CP042582_1_2116166_2117368 or NZ_CP042582_1_4633304_4632132 or NZ_CP042582_1_5497400_5498599.

protocatechuate degradation I (meta-cleavage pathway)
- H+ + Oxaloacetate → CO2 + Pyruvate in the cytosol. oxaloacetate carboxy-lyase (pyruvate-forming) (EC 1.1.1.40), encoded by NZ_CP042582_1_2116166_2117368 or NZ_CP042582_1_4633304_4632132 or NZ_CP042582_1_5497400_5498599.
- H2O + NAD + 5-Carboxymethyl-2-hydroxymuconic semialdehyde ⇌ 2 H+ + NADH + 5-Carboxymethyl-2-hydroxymuconate in the cytosol. 5-carboxymethyl-2-hydroxymuconic-semialdehyde:NAD+ oxidoreductase (EC 1.2.1.60), encoded by NZ_CP042582_1_1089414_1090823 or NZ_CP042582_1_1453657_1452206 or NZ_CP042582_1_1793949_1795343 or NZ_CP042582_1_1991488_1992942 or NZ_CP042582_1_2425901_2427379 or NZ_CP042582_1_2951513_2950020 or NZ_CP042582_1_2965602_2967047 or NZ_CP042582_1_3060313_3058838 or NZ_CP042582_1_3361461_3360103 or NZ_CP042582_1_4076537_4075089 or NZ_CP042582_1_5062143_5063585 or NZ_CP042582_1_5118414_5119880 or NZ_CP042582_1_5355824_5357293 or NZ_CP042582_1_714560_713142 or NZ_CP042582_1_716219_714801 or NZ_CP042582_1_722218_720725 or NZ_CP042582_1_957143_958567.

D-serine degradation
- D-Serine → Pyruvate + NH3 in the cytosol. D-serine ammonia-lyase (EC 4.3.1.18, 4.2.1.14), encoded by NZ_CP042582_1_2964322_2965578.

acetate and ATP formation from acetyl-CoA II
- ATP + CoA + Acetate ⇌ Phosphate + ADP + Acetyl-CoA in the cytosol. Acetate:CoA ligase (ADP-forming) (EC 6.2.1.13), encoded by NZ_CP042582_1_1915721_1917781 or NZ_CP042582_1_2282601_2279932 or NZ_CP042582_1_5057395_5055359 or NZ_CP042582_1_5336386_5334332.
- ATP + CoA + Propionate ⇌ Phosphate + ADP + Propionyl-CoA in the cytosol. Propanoate:CoA ligase (ADP-forming) (EC 6.2.1.13), encoded by NZ_CP042582_1_1915721_1917781 or NZ_CP042582_1_2282601_2279932 or NZ_CP042582_1_5057395_5055359 or NZ_CP042582_1_5336386_5334332.

methoxylated aromatic compound degradation II
- ATP + CoA + Acetate ⇌ Phosphate + ADP + Acetyl-CoA in the cytosol. Acetate:CoA ligase (ADP-forming) (EC 6.2.1.13), encoded by NZ_CP042582_1_1915721_1917781 or NZ_CP042582_1_2282601_2279932 or NZ_CP042582_1_5057395_5055359 or NZ_CP042582_1_5336386_5334332.
- ATP + CoA + Propionate ⇌ Phosphate + ADP + Propionyl-CoA in the cytosol. Propanoate:CoA ligase (ADP-forming) (EC 6.2.1.13), encoded by NZ_CP042582_1_1915721_1917781 or NZ_CP042582_1_2282601_2279932 or NZ_CP042582_1_5057395_5055359 or NZ_CP042582_1_5336386_5334332.

acetate and ATP formation from acetyl-CoA I
- Phosphate + Acetyl-CoA ⇌ CoA + Acetylphosphate in the cytosol. acetyl-CoA:phosphate acetyltransferase (EC 2.3.1.8), no gene assigned.
- ATP + Acetate ⇌ ADP + Acetylphosphate in the cytosol. ATP:acetate phosphotransferase (EC 2.7.2.1), encoded by NZ_CP042582_1_1335002_1333824 or NZ_CP042582_1_969513_970649.

sulfoacetaldehyde degradation I
- Phosphate + Acetyl-CoA ⇌ CoA + Acetylphosphate in the cytosol. acetyl-CoA:phosphate acetyltransferase (EC 2.3.1.8), no gene assigned.
- Phosphate + Sulfoacetaldehyde → Acetylphosphate + Sulfite in the cytosol. acetyl-phosphate:sulfite S-acetyltransferase (acyl-phosphate hydrolysing, 2-oxoethyl-forming) (EC 2.3.3.15, 4.4.1.12), encoded by NZ_CP042582_1_1336921_1335221 or NZ_CP042582_1_4521086_4522657.

pyruvate fermentation to acetate II
- Phosphate + Acetyl-CoA ⇌ CoA + Acetylphosphate in the cytosol. acetyl-CoA:phosphate acetyltransferase (EC 2.3.1.8), no gene assigned.
- ATP + Acetate ⇌ ADP + Acetylphosphate in the cytosol. ATP:acetate phosphotransferase (EC 2.7.2.1), encoded by NZ_CP042582_1_1335002_1333824 or NZ_CP042582_1_969513_970649.

acetoacetate degradation (to acetyl CoA)
- 2 Acetyl-CoA ⇌ CoA + Acetoacetyl-CoA in the cytosol. Acetyl-CoA:acetyl-CoA C-acetyltransferase (EC 2.3.1.9), encoded by NZ_CP042582_1_2041346_2042512 or NZ_CP042582_1_4502421_4503593 or NZ_CP042582_1_4973079_4971922 or NZ_CP042582_1_5308661_5309782 or NZ_CP042582_1_709560_708397.
- Acetyl-CoA + Butyryl-CoA ⇌ CoA + 3-Oxohexanoyl-CoA in the cytosol. butanoyl-CoA:acetyl-CoA C-butanoyltransferase (EC 2.3.1.9, 2.3.1.16), encoded by NZ_CP042582_1_4502391_4503671 or NZ_CP042582_1_4973085_4971922.

L-glutamate degradation I
- H2O + NAD + L-Glutamate ⇌ H+ + NH3 + NADH + 2-Oxoglutarate in the cytosol. L-Glutamate:NAD+ oxidoreductase (deaminating) (EC 1.4.1.2), encoded by NZ_CP042582_1_5703044_5707666.

L-glutamate biosynthesis II
- H2O + NAD + L-Glutamate ⇌ H+ + NH3 + NADH + 2-Oxoglutarate in the cytosol. L-Glutamate:NAD+ oxidoreductase (deaminating) (EC 1.4.1.2), encoded by NZ_CP042582_1_5703044_5707666.
- H2O + L-Glutamate + NADP ⇌ H+ + NH3 + 2-Oxoglutarate + NADPH in the cytosol. L-Glutamate:NADP+ oxidoreductase (deaminating) (EC 1.4.1.4), encoded by NZ_CP042582_1_251969_253390 and NZ_CP042582_1_254160_258617.

L-glutamate degradation X
- H2O + NAD + L-Glutamate ⇌ H+ + NH3 + NADH + 2-Oxoglutarate in the cytosol. L-Glutamate:NAD+ oxidoreductase (deaminating) (EC 1.4.1.2), encoded by NZ_CP042582_1_5703044_5707666.
- H2O + L-Glutamate + NADP ⇌ H+ + NH3 + 2-Oxoglutarate + NADPH in the cytosol. L-Glutamate:NADP+ oxidoreductase (deaminating) (EC 1.4.1.4), encoded by NZ_CP042582_1_251969_253390 and NZ_CP042582_1_254160_258617.

ethene biosynthesis IV (engineered)
- H2O + NAD + L-Glutamate ⇌ H+ + NH3 + NADH + 2-Oxoglutarate in the cytosol. L-Glutamate:NAD+ oxidoreductase (deaminating) (EC 1.4.1.2), encoded by NZ_CP042582_1_5703044_5707666.

L-glutamate biosynthesis III
- H2O + L-Glutamate + NADP ⇌ H+ + NH3 + 2-Oxoglutarate + NADPH in the cytosol. L-Glutamate:NADP+ oxidoreductase (deaminating) (EC 1.4.1.4), encoded by NZ_CP042582_1_251969_253390 and NZ_CP042582_1_254160_258617.

5-oxo-L-proline metabolism
- 2 H2O + ATP + 5-Oxoproline → Phosphate + H+ + ADP + L-Glutamate in the cytosol. 5-oxo-L-proline amidohydrolase (ATP-hydrolysing) (EC 3.5.2.9), encoded by NZ_CP042582_1_743499_742801.

L-glutamine degradation I
- H2O + L-Glutamine → NH3 + L-Glutamate in the cytosol. L-Glutamine amidohydrolase (EC 3.5.1.38, 3.5.1.2), encoded by NZ_CP042582_1_4037389_4038069.
- H2O + D-Glutamine → NH3 + D-Glutamate in the cytosol. D-Glutamine amidohydrolase (EC 3.5.1.38, 3.5.1.2), encoded by NZ_CP042582_1_4037389_4038069.

L-glutamate biosynthesis I
- H2O + L-Glutamine → NH3 + L-Glutamate in the cytosol. L-Glutamine amidohydrolase (EC 3.5.1.38, 3.5.1.2), encoded by NZ_CP042582_1_4037389_4038069.
- H2O + D-Glutamine → NH3 + D-Glutamate in the cytosol. D-Glutamine amidohydrolase (EC 3.5.1.38, 3.5.1.2), encoded by NZ_CP042582_1_4037389_4038069.

L-alanine degradation III
- 2-Oxoglutarate + L-Alanine ⇌ Pyruvate + L-Glutamate in the cytosol. L-Alanine:2-oxoglutarate aminotransferase (EC 2.6.1.2), no gene assigned.

L-alanine biosynthesis II
- 2-Oxoglutarate + L-Alanine ⇌ Pyruvate + L-Glutamate in the cytosol. L-Alanine:2-oxoglutarate aminotransferase (EC 2.6.1.2), no gene assigned.

D-glucarate degradation II
- H+ + 5-Dehydro-4-deoxy-D-glucarate → H2O + CO2 + 2,5-Dioxopentanoate in the cytosol. 5-Dehydro-4-deoxy-D-glucarate hydro-lyase (decarboxylating) (EC 4.2.1.41), no gene assigned.
- H2O + NADP + 2,5-Dioxopentanoate ⇌ 2 H+ + 2-Oxoglutarate + NADPH in the cytosol. 2,5-dioxopentanoate:NADP+ 5-oxidoreductase (EC 1.2.1.3, 1.1.1.70), encoded by NZ_CP042582_1_1089426_1090826 or NZ_CP042582_1_1453657_1452206 or NZ_CP042582_1_1991467_1992936 or NZ_CP042582_1_2425901_2427379 or NZ_CP042582_1_2951513_2950020 or NZ_CP042582_1_2965611_2967056 or NZ_CP042582_1_3060313_3058838 or NZ_CP042582_1_3361467_3360052 or NZ_CP042582_1_4032041_4030596 or NZ_CP042582_1_4076537_4075089 or NZ_CP042582_1_4664060_4662630 or NZ_CP042582_1_5062101_5063570 or NZ_CP042582_1_5118402_5119871 or NZ_CP042582_1_5321952_5320549 or NZ_CP042582_1_5355824_5357293 or NZ_CP042582_1_714560_713142 or NZ_CP042582_1_716219_714801 or NZ_CP042582_1_722173_720722 or NZ_CP042582_1_957143_958567.

L-lyxonate degradation
- 2-Dehydro-3-deoxy-L-pentonate → H2O + 2,5-Dioxopentanoate in the cytosol. 2-Dehydro-3-deoxy-L-arabinonate hydro-lyase (EC 4.2.1.43), encoded by NZ_CP042582_1_3162836_3161874.
- H2O + NADP + 2,5-Dioxopentanoate ⇌ 2 H+ + 2-Oxoglutarate + NADPH in the cytosol. 2,5-dioxopentanoate:NADP+ 5-oxidoreductase (EC 1.2.1.3, 1.1.1.70), encoded by NZ_CP042582_1_1089426_1090826 or NZ_CP042582_1_1453657_1452206 or NZ_CP042582_1_1991467_1992936 or NZ_CP042582_1_2425901_2427379 or NZ_CP042582_1_2951513_2950020 or NZ_CP042582_1_2965611_2967056 or NZ_CP042582_1_3060313_3058838 or NZ_CP042582_1_3361467_3360052 or NZ_CP042582_1_4032041_4030596 or NZ_CP042582_1_4076537_4075089 or NZ_CP042582_1_4664060_4662630 or NZ_CP042582_1_5062101_5063570 or NZ_CP042582_1_5118402_5119871 or NZ_CP042582_1_5321952_5320549 or NZ_CP042582_1_5355824_5357293 or NZ_CP042582_1_714560_713142 or NZ_CP042582_1_716219_714801 or NZ_CP042582_1_722173_720722 or NZ_CP042582_1_957143_958567.

oxalate degradation IV
- 2 H+ + O2 + Oxalate → 2 CO2 + H2O2 in the cytosol. oxalate:oxygen oxidoreductase (EC 1.2.3.4), encoded by NZ_CP042582_1_5215451_5214063.

UDP-alpha-D-glucuronate biosynthesis (from UDP-glucose)
- H2O + 2 NAD + UDP-glucose ⇌ 3 H+ + 2 NADH + UDPglucuronate in the cytosol. UDP-glucose:NAD+ 6-oxidoreductase (EC 1.1.1.22), encoded by NZ_CP042582_1_1563257_1564567.

teichuronic acid biosynthesis (B. subtilis 168)
- H2O + 2 NAD + UDP-glucose ⇌ 3 H+ + 2 NADH + UDPglucuronate in the cytosol. UDP-glucose:NAD+ 6-oxidoreductase (EC 1.1.1.22), encoded by NZ_CP042582_1_1563257_1564567.
- UDP-N-acetylglucosamine ⇌ UDP-N-acetyl-D-galactosamine in the cytosol. UDP-N-acetyl-D-glucosamine 4-epimerase (EC 5.1.3.7), no gene assigned.

UDP-beta-L-rhamnose biosynthesis
- UDP-glucose → H2O + UDP-4-oxo-6-deoxy-D-glucose in the cytosol. UDP-glucose 4,6-hydro-lyase (UDP-4-dehydro-6-deoxy-D-glucose-forming) (EC 4.2.1.76), encoded by NZ_CP042582_1_1546469_1547362.

glycine degradation (Stickland reaction)
- ATP + Acetate ⇌ ADP + Acetylphosphate in the cytosol. ATP:acetate phosphotransferase (EC 2.7.2.1), encoded by NZ_CP042582_1_1335002_1333824 or NZ_CP042582_1_969513_970649.

phosphonoacetate degradation
- H2O + Fosfonet → Phosphate + Acetate in the cytosol. Phosphonoacetate phosphonohydrolase (EC 3.11.1.2), encoded by NZ_CP042582_1_1792654_1793856.

citrate degradation
- (3S)-Citryl-CoA ⇌ H+ + Acetyl-CoA + Oxaloacetate in the cytosol. (3S)-citryl-CoA oxaloacetate-lyase (acetyl-CoA-forming) (EC 4.1.3.34), no gene assigned.
- H+ + O2 + NADH + phenazine-1-carboxylic acid ⇌ H2O + CO2 + NAD + 1-hydroxyphenazine in the cytosol. 1-hydroxyphenazine synthase (EC 1.3.8.13), no gene assigned.

glycine biosynthesis III
- Glyoxalate + L-Alanine → Pyruvate + Glycine in the cytosol. L-Alanine:glyoxylate aminotransferase (EC 2.6.1.44), encoded by NZ_CP042582_1_4076961_4078175 or NZ_CP042582_1_4442707_4441433.

L-alanine degradation IV
- H2O + NAD + L-Alanine → H+ + Pyruvate + NH3 + NADH in the cytosol. L-Alanine:NAD+ oxidoreductase (deaminating) (EC 1.4.1.1), encoded by NZ_CP042582_1_2059770_2058661.

L-alanine degradation I
- L-Alanine ⇌ D-Alanine in the cytosol. alanine racemase (EC 5.1.1.10, 5.1.1.1), encoded by NZ_CP042582_1_3505806_3506873.

ansatrienin biosynthesis
- L-Alanine ⇌ D-Alanine in the cytosol. alanine racemase (EC 5.1.1.10, 5.1.1.1), encoded by NZ_CP042582_1_3505806_3506873.

PWY-8072
- L-Alanine ⇌ D-Alanine in the cytosol. alanine racemase (EC 5.1.1.10, 5.1.1.1), encoded by NZ_CP042582_1_3505806_3506873.

UDP-N-acetyl-D-galactosamine biosynthesis I
- UDP-N-acetylglucosamine ⇌ UDP-N-acetyl-D-galactosamine in the cytosol. UDP-N-acetyl-D-glucosamine 4-epimerase (EC 5.1.3.7), no gene assigned.

UDP-2,3-diacetamido-2,3-dideoxy-alpha-D-mannuronate biosynthesis
- H2O + 2 NAD + UDP-N-acetylglucosamine ⇌ 3 H+ + 2 NADH + UDP-N-acetyl-D-glucosaminouronate in the cytosol. UDP-N-acetyl-D-glucosamine:NAD+ 6-oxidoreductase (EC 1.1.1.136), no gene assigned.

UDP-N-acetyl-alpha-D-galactosaminuronate biosynthesis
- H2O + 2 NAD + UDP-N-acetylglucosamine ⇌ 3 H+ + 2 NADH + UDP-N-acetyl-D-glucosaminouronate in the cytosol. UDP-N-acetyl-D-glucosamine:NAD+ 6-oxidoreductase (EC 1.1.1.136), no gene assigned.

6-hydroxymethyl-dihydropterin diphosphate biosynthesis III (Chlamydia)
- 3 H2O + GTP → PPi + 3 H+ + Formate + 2,5-Diamino-6-(5'-phosphoribosylamino)-4-pyrimidineone in the cytosol. GTP 7,8-8,9-dihydrolase (diphosphate-forming) (EC 3.5.4.25), encoded by NZ_CP042582_1_3029837_3028764 or NZ_CP042582_1_5638064_5637552.
- Dihydroneopterin → Glycolaldehyde + 6-hydroxymethyl dihydropterin in the cytosol. 2-amino-4-hydroxy-6-(D-erythro-1,2,3-trihydroxypropyl)-7,8-dihydropteridine glycolaldehyde-lyase (EC 4.1.2.25), no gene assigned.

aminopropylcadaverine biosynthesis
- H+ + L-Lysine → CO2 + Cadaverine in the cytosol. L-lysine carboxy-lyase (cadaverine-forming) (EC 4.1.1.18), no gene assigned.

PWY0-1601
- H+ + L-Lysine → CO2 + Cadaverine in the cytosol. L-lysine carboxy-lyase (cadaverine-forming) (EC 4.1.1.18), no gene assigned.

lupanine biosynthesis
- H+ + L-Lysine → CO2 + Cadaverine in the cytosol. L-lysine carboxy-lyase (cadaverine-forming) (EC 4.1.1.18), no gene assigned.

desferrioxamine E biosynthesis
- H+ + L-Lysine → CO2 + Cadaverine in the cytosol. L-lysine carboxy-lyase (cadaverine-forming) (EC 4.1.1.18), no gene assigned.

desferrioxamine B biosynthesis
- H+ + L-Lysine → CO2 + Cadaverine in the cytosol. L-lysine carboxy-lyase (cadaverine-forming) (EC 4.1.1.18), no gene assigned.

bisucaberin biosynthesis
- H+ + L-Lysine → CO2 + Cadaverine in the cytosol. L-lysine carboxy-lyase (cadaverine-forming) (EC 4.1.1.18), no gene assigned.

ectoine biosynthesis
- ATP + L-Aspartate ⇌ ADP + 4-Phospho-L-aspartate in the cytosol. ATP:L-aspartate 4-phosphotransferase (EC 2.7.2.4), encoded by NZ_CP042582_1_4710278_4709094.
- Phosphate + NADP + L-Aspartate4-semialdehyde ⇌ H+ + NADPH + 4-Phospho-L-aspartate in the cytosol. L-Aspartate-4-semialdehyde:NADP+ oxidoreductase (phosphorylating) (EC 1.2.1.11), encoded by NZ_CP042582_1_5254700_5253717.

3-dehydroquinate biosynthesis II (archaea)
- ATP + L-Aspartate ⇌ ADP + 4-Phospho-L-aspartate in the cytosol. ATP:L-aspartate 4-phosphotransferase (EC 2.7.2.4), encoded by NZ_CP042582_1_4710278_4709094.
- Phosphate + NADP + L-Aspartate4-semialdehyde ⇌ H+ + NADPH + 4-Phospho-L-aspartate in the cytosol. L-Aspartate-4-semialdehyde:NADP+ oxidoreductase (phosphorylating) (EC 1.2.1.11), encoded by NZ_CP042582_1_5254700_5253717.

spermidine biosynthesis II
- ATP + L-Aspartate ⇌ ADP + 4-Phospho-L-aspartate in the cytosol. ATP:L-aspartate 4-phosphotransferase (EC 2.7.2.4), encoded by NZ_CP042582_1_4710278_4709094.
- Phosphate + NADP + L-Aspartate4-semialdehyde ⇌ H+ + NADPH + 4-Phospho-L-aspartate in the cytosol. L-Aspartate-4-semialdehyde:NADP+ oxidoreductase (phosphorylating) (EC 1.2.1.11), encoded by NZ_CP042582_1_5254700_5253717.

norspermidine biosynthesis
- ATP + L-Aspartate ⇌ ADP + 4-Phospho-L-aspartate in the cytosol. ATP:L-aspartate 4-phosphotransferase (EC 2.7.2.4), encoded by NZ_CP042582_1_4710278_4709094.
- Phosphate + NADP + L-Aspartate4-semialdehyde ⇌ H+ + NADPH + 4-Phospho-L-aspartate in the cytosol. L-Aspartate-4-semialdehyde:NADP+ oxidoreductase (phosphorylating) (EC 1.2.1.11), encoded by NZ_CP042582_1_5254700_5253717.

grixazone biosynthesis
- ATP + L-Aspartate ⇌ ADP + 4-Phospho-L-aspartate in the cytosol. ATP:L-aspartate 4-phosphotransferase (EC 2.7.2.4), encoded by NZ_CP042582_1_4710278_4709094.
- Phosphate + NADP + L-Aspartate4-semialdehyde ⇌ H+ + NADPH + 4-Phospho-L-aspartate in the cytosol. L-Aspartate-4-semialdehyde:NADP+ oxidoreductase (phosphorylating) (EC 1.2.1.11), encoded by NZ_CP042582_1_5254700_5253717.

L-methionine biosynthesis IV
- ATP + L-Aspartate ⇌ ADP + 4-Phospho-L-aspartate in the cytosol. ATP:L-aspartate 4-phosphotransferase (EC 2.7.2.4), encoded by NZ_CP042582_1_4710278_4709094.
- Phosphate + NADP + L-Aspartate4-semialdehyde ⇌ H+ + NADPH + 4-Phospho-L-aspartate in the cytosol. L-Aspartate-4-semialdehyde:NADP+ oxidoreductase (phosphorylating) (EC 1.2.1.11), encoded by NZ_CP042582_1_5254700_5253717.

cremeomycin biosynthesis
- ATP + L-Aspartate ⇌ ADP + 4-Phospho-L-aspartate in the cytosol. ATP:L-aspartate 4-phosphotransferase (EC 2.7.2.4), encoded by NZ_CP042582_1_4710278_4709094.
- Phosphate + NADP + L-Aspartate4-semialdehyde ⇌ H+ + NADPH + 4-Phospho-L-aspartate in the cytosol. L-Aspartate-4-semialdehyde:NADP+ oxidoreductase (phosphorylating) (EC 1.2.1.11), encoded by NZ_CP042582_1_5254700_5253717.

PWY-6559-2
- ATP + L-Aspartate ⇌ ADP + 4-Phospho-L-aspartate in the cytosol. ATP:L-aspartate 4-phosphotransferase (EC 2.7.2.4), encoded by NZ_CP042582_1_4710278_4709094.
- Phosphate + NADP + L-Aspartate4-semialdehyde ⇌ H+ + NADPH + 4-Phospho-L-aspartate in the cytosol. L-Aspartate-4-semialdehyde:NADP+ oxidoreductase (phosphorylating) (EC 1.2.1.11), encoded by NZ_CP042582_1_5254700_5253717.

L-asparagine biosynthesis I
- NH3 + ATP + L-Aspartate → PPi + 2 H+ + AMP + L-Asparagine in the cytosol. L-Aspartate:ammonia ligase (AMP-forming) (EC 6.3.5.4), encoded by NZ_CP042582_1_4463143_4461299.
- H2O + ATP + L-Glutamine + L-Aspartate → PPi + 2 H+ + L-Glutamate + AMP + L-Asparagine in the cytosol. L-aspartate:L-glutamine amido-ligase (AMP-forming) (EC 6.3.5.4), encoded by NZ_CP042582_1_4463143_4461299.

L-asparagine biosynthesis II
- NH3 + ATP + L-Aspartate → PPi + 2 H+ + AMP + L-Asparagine in the cytosol. L-Aspartate:ammonia ligase (AMP-forming) (EC 6.3.5.4), encoded by NZ_CP042582_1_4463143_4461299.